Organism: Saccharomyces cerevisiae S288C

Components:
STM1 (Suppressor protein STM1, UniProt P39015)
RBG1 (Ribosome-interacting GTPase 1, UniProt P39729)
TMA46 (Translation machinery-associated protein 46, UniProt Q12000)

Evidence: machine learning method evidence used in automatic assertion (ECO:0008004)

Complex: Predicted complex RBG1-STM1-TMA46
Complex Portal accession: CPX-27809